Organism: Marinomonas arctica. Proteins placed by automatic annotation (unreviewed entries).

Sub-pathway: menaquinol from 1,4-dihydroxy-2-naphthoate
Step 2 of 2: demethylmenaquinone methyltransferase (EC 2.1.1.163); 2-methoxy-6-polyprenyl-1,4-benzoquinol methylase (EC 2.1.1.201). Genes: ubiE (IBG28_18540, A0A7H1J561)
  a 2-demethylmenaquinol + S-adenosyl-L-methionine = a menaquinol + S-adenosyl-L-homocysteine + H(+) [RHEA:42640]
  a 2-methoxy-6-(all-trans-polyprenyl)benzene-1,4-diol + S-adenosyl-L-methionine = a 5-methoxy-2-methyl-3-(all-trans-polyprenyl)benzene-1,4-diol + S-adenosyl-L-homocysteine + H(+) [RHEA:28286]

Pathway: menaquinone biosynthesis (quinol/quinone metabolism) in Marinomonas arctica.
